Tryptophan metabolism - Argopecten irradians (bay scallop)
KEGG pathway airr00380
Organism: Argopecten irradians (bay scallop) (Eukaryotes > Animals > other Protostomes > Mollusks)
Projected from a reference pathway through KEGG orthologs, so not all of it need apply to this organism.
Class: Metabolism > Amino acid metabolism

## Tryptophan metabolism, tryptophan => kynurenine => 2-aminomuconate (module M00038, complete in this genome)
1. L-Tryptophan => L-Formylkynurenine. L-Tryptophan + Oxygen <=> L-Formylkynurenine (R00678, EC 1.13.11.11, 1.13.11.52). Catalysed by tryptophan 2,3-dioxygenase: 138327459; indoleamine 2,3-dioxygenase: 138323510, 138323973, 138323974, 138324081, 138324597.
2. L-Formylkynurenine => L-Kynurenine. L-Formylkynurenine + H2O <=> Formate + L-Kynurenine (R01959, EC 3.5.1.9). Catalysed by arylformamidase: 138311441, 138311665, 138315607.
3. L-Kynurenine => 3-Hydroxy-L-kynurenine. L-Kynurenine + Oxygen + NADPH + H+ <=> 3-Hydroxy-L-kynurenine + NADP+ + H2O (R01960, EC 1.14.13.9). Catalysed by kynurenine 3-monooxygenase: 138319359.
4. 3-Hydroxy-L-kynurenine => 3-Hydroxyanthranilate. 3-Hydroxy-L-kynurenine + H2O <=> 3-Hydroxyanthranilate + L-Alanine (R02668, EC 3.7.1.3). Catalysed by kynureninase: 138308493.
5. 3-Hydroxyanthranilate => 2-Amino-3-carboxymuconate semialdehyde. 3-Hydroxyanthranilate + Oxygen <=> 2-Amino-3-carboxymuconate semialdehyde (R02665, EC 1.13.11.6). Catalysed by 3-hydroxyanthranilate 3,4-dioxygenase: 138314069.
6. 2-Amino-3-carboxymuconate semialdehyde => 2-Aminomuconate semialdehyde. 2-Amino-3-carboxymuconate semialdehyde <=> 2-Aminomuconate semialdehyde + CO2 (R04323, EC 4.1.1.45). Catalysed by aminocarboxymuconate-semialdehyde decarboxylase: 138314737.
7. 2-Aminomuconate semialdehyde => 2-Aminomuconate. 2-Aminomuconate semialdehyde + NAD+ + H2O <=> 2-Aminomuconate + H+ + NADH (R03889, EC 1.2.1.32). Catalysed by aminomuconate-semialdehyde dehydrogenase: 138309804.

## Melatonin biosynthesis, animals, tryptophan => serotonin => melatonin (module M00037, partly present)
1. L-Tryptophan => 5-Hydroxy-L-tryptophan. Tetrahydrobiopterin + L-Tryptophan + Oxygen <=> 5-Hydroxy-L-tryptophan + Dihydrobiopterin + H2O (R01814, EC 1.14.16.4). Catalysed by tryptophan 5-monooxygenase: 138336286.
2. 5-Hydroxy-L-tryptophan => Serotonin. 5-Hydroxy-L-tryptophan <=> Serotonin + CO2 (R02701, EC 4.1.1.28). Catalysed by aromatic-L-amino-acid/L-tryptophan decarboxylase: 138320848, 138330324.
3. Serotonin => N-Acetylserotonin. Reaction R02911. No gene is listed for this step.
4. N-Acetylserotonin => Melatonin. Reaction R03130. No gene is listed for this step.

## Further reactions
L-Tryptophan => Tryptamine. L-Tryptophan <=> Tryptamine + CO2 (R00685, EC 4.1.1.105, 4.1.1.28). Catalysed by aromatic-L-amino-acid/L-tryptophan decarboxylase: 138320848, 138330324.
3-Hydroxyanthranilate => Cinnavalininate. 2 3-Hydroxyanthranilate + 4 Oxygen <=> Cinnavalininate + 2 Superoxide + 2 Hydrogen peroxide + 2 H+ (R02670, EC 1.11.1.6). Catalysed by catalase: 138305097, 138305106.
Indole-3-acetaldehyde => Indole-3-acetate. Indole-3-acetaldehyde + NAD+ + H2O <=> Indole-3-acetate + NADH + H+ (R02678, EC 1.2.1.3). Catalysed by aldehyde dehydrogenase (NAD+): 138329596, 138333342, 138333717, 138333905, 138336197; aldehyde dehydrogenase family 9 member A1: 138314650; aldehyde dehydrogenase family 7 member A1: 138333733.
(Indol-3-yl)acetamide => Indole-3-acetate. (Indol-3-yl)acetamide + H2O <=> Indole-3-acetate + Ammonia (R03096, EC 3.5.1.4). Catalysed by amidase: 138335884, 138335885.
L-Formylkynurenine => Formylanthranilate. L-Formylkynurenine + H2O <=> Formylanthranilate + L-Alanine (R03936, EC 3.7.1.3). Catalysed by kynureninase: 138308493.
Formylanthranilate => Anthranilate. Formylanthranilate + H2O <=> Formate + Anthranilate (R00988, EC 3.5.1.9). Catalysed by arylformamidase: 138311441, 138311665, 138315607.
L-Kynurenine => Anthranilate. L-Kynurenine + H2O <=> Anthranilate + L-Alanine (R00987, EC 3.7.1.3). Catalysed by kynureninase: 138308493.
L-Kynurenine => 4-(2-Aminophenyl)-2,4-dioxobutanoate. L-Kynurenine + 2-Oxoglutarate <=> 4-(2-Aminophenyl)-2,4-dioxobutanoate + L-Glutamate (R01956, EC 2.6.1.7). Catalysed by kynurenine---oxoglutarate transaminase / cysteine-S-conjugate beta-lyase / glutamine---phenylpyruvate transaminase: 138308927, 138320885, 138320886; kynurenine/2-aminoadipate aminotransferase: 138324803, 138324804, 138325298, 138325309.
3-Hydroxy-L-kynurenine => 4-(2-Amino-3-hydroxyphenyl)-2,4-dioxobutanoate. 3-Hydroxy-L-kynurenine + 2-Oxoglutarate <=> 4-(2-Amino-3-hydroxyphenyl)-2,4-dioxobutanoate + L-Glutamate (R04171, EC 2.6.1.7). Catalysed by kynurenine---oxoglutarate transaminase / cysteine-S-conjugate beta-lyase / glutamine---phenylpyruvate transaminase: 138308927, 138320885, 138320886; kynurenine/2-aminoadipate aminotransferase: 138324803, 138324804, 138325298, 138325309.
3-Hydroxykynurenamine => 4,8-Dihydroxyquinoline. 3-Hydroxykynurenamine + Oxygen <=> 4,8-Dihydroxyquinoline + Ammonia + Hydrogen peroxide (R04907, EC 1.4.3.4). Catalysed by monoamine oxidase: 138306153, 138306305, 138306828, 138306933, 138307669, 138317918, 138322911, 138323038.
2-Oxoadipate => Glutaryl-CoA. 2-Oxoadipate + CoA + NAD+ <=> Glutaryl-CoA + CO2 + NADH + H+ (R01933, EC 1.2.1.-). Catalysed by dihydrolipoyl dehydrogenase: 138336859; 2-oxoglutarate dehydrogenase E2 component (dihydrolipoamide succinyltransferase): 138318451; 2-oxoadipate dehydrogenase E1 component: 138318362.
Glutaryl-CoA => Crotonoyl-CoA. Glutaryl-CoA + Electron-transferring flavoprotein <=> Crotonoyl-CoA + Reduced electron-transferring flavoprotein + CO2 (R02488, EC 1.3.8.6). Catalysed by glutaryl-CoA dehydrogenase: 138325800.
Crotonoyl-CoA => (S)-3-Hydroxybutanoyl-CoA. (S)-3-Hydroxybutanoyl-CoA <=> Crotonoyl-CoA + H2O (R03026, EC 4.2.1.17). Catalysed by enoyl-CoA hydratase: 138323622; enoyl-CoA hydratase / 3-hydroxyacyl-CoA dehydrogenase / 3,2-trans-enoyl-CoA isomerase: 138314499.
(S)-3-Hydroxybutanoyl-CoA => Acetoacetyl-CoA. (S)-3-Hydroxybutanoyl-CoA + NAD+ <=> Acetoacetyl-CoA + NADH + H+ (R01975, EC 1.1.1.35). Catalysed by 3-hydroxyacyl-CoA dehydrogenase: 138324124; enoyl-CoA hydratase / 3-hydroxyacyl-CoA dehydrogenase / 3,2-trans-enoyl-CoA isomerase: 138314499.
Acetoacetyl-CoA => Acetyl-CoA. 2 Acetyl-CoA <=> CoA + Acetoacetyl-CoA (R00238, EC 2.3.1.9). Catalysed by acetyl-CoA C-acetyltransferase: 138328158, 138336692.
5-Hydroxy-L-tryptophan => 5-Hydroxy-N-formylkynurenine. 5-Hydroxy-L-tryptophan + Oxygen <=> 5-Hydroxy-N-formylkynurenine (R02702, EC 1.13.11.52). Catalysed by indoleamine 2,3-dioxygenase: 138323510, 138323973, 138323974, 138324081, 138324597.
5-Hydroxy-N-formylkynurenine => 5-Hydroxykynurenine. 5-Hydroxy-N-formylkynurenine + H2O <=> 5-Hydroxykynurenine + Formate (R04911, EC 3.5.1.9). Catalysed by arylformamidase: 138311441, 138311665, 138315607.
5-Hydroxykynurenine => 5-Hydroxykynurenamine. 5-Hydroxykynurenamine + CO2 <=> 5-Hydroxykynurenine (R04909, EC 4.1.1.28). Catalysed by aromatic-L-amino-acid/L-tryptophan decarboxylase: 138320848, 138330324.
5-Hydroxykynurenamine => 4,6-Dihydroxyquinoline. 5-Hydroxykynurenamine + H2O + Oxygen <=> 4,6-Dihydroxyquinoline + Ammonia + Hydrogen peroxide + H2O (R04908, EC 1.4.3.4). Catalysed by monoamine oxidase: 138306153, 138306305, 138306828, 138306933, 138307669, 138317918, 138322911, 138323038.
Serotonin => 5-Hydroxyindoleacetaldehyde. Serotonin + H2O + Oxygen <=> 5-Hydroxyindoleacetaldehyde + Ammonia + Hydrogen peroxide (R02908, EC 1.4.3.4). Catalysed by monoamine oxidase: 138306153, 138306305, 138306828, 138306933, 138307669, 138317918, 138322911, 138323038.
5-Hydroxyindoleacetaldehyde => 5-Hydroxyindoleacetate. 5-Hydroxyindoleacetaldehyde + NAD+ + H2O <=> 5-Hydroxyindoleacetate + H+ + NADH (R04903, EC 1.2.1.3). Catalysed by aldehyde dehydrogenase (NAD+): 138329596, 138333342, 138333717, 138333905, 138336197; aldehyde dehydrogenase family 9 member A1: 138314650; aldehyde dehydrogenase family 7 member A1: 138333733.
Serotonin => Formyl-5-hydroxykynurenamine. Serotonin + Oxygen <=> Formyl-5-hydroxykynurenamine (R02909, EC 1.13.11.52). Catalysed by indoleamine 2,3-dioxygenase: 138323510, 138323973, 138323974, 138324081, 138324597.
Melatonin => Formyl-N-acetyl-5-methoxykynurenamine. Melatonin + Oxygen <=> Formyl-N-acetyl-5-methoxykynurenamine (R03628, EC 1.13.11.52). Catalysed by indoleamine 2,3-dioxygenase: 138323510, 138323973, 138323974, 138324081, 138324597.
Melatonin => 6-Hydroxymelatonin. Melatonin + [Reduced NADPH---hemoprotein reductase] + Oxygen <=> 6-Hydroxymelatonin + [Oxidized NADPH---hemoprotein reductase] + H2O (R03629, EC 1.14.14.1). Catalysed by cytochrome P450 family 1 subfamily A1: 138315810.
Tryptamine => Indole-3-acetaldehyde. Tryptamine + H2O + Oxygen <=> Indole-3-acetaldehyde + Ammonia + Hydrogen peroxide (R02173, EC 1.4.3.22, 1.4.3.4). Catalysed by monoamine oxidase: 138306153, 138306305, 138306828, 138306933, 138307669, 138317918, 138322911, 138323038; diamine oxidase: 138332830, 138333084, 138333085, 138333866, 138333867, 138333868, 138333869, 138333870, 138335362.

## Modules complete in this genome
Tryptophan metabolism, tryptophan => kynurenine => 2-aminomuconate (M00038)
NAD biosynthesis, tryptophan => quinolinate => NAD (M00912)
